MapMan bin: Protein homeostasis > ubiquitin-proteasome system > ubiquitin-fold protein conjugation > Cullin-based ubiquitylation complexes > CUL4-DDB1 E3 ubiquitin ligase complexes > substrate adaptor activities > substrate adaptor (ASG2)
Species: Arabidopsis thaliana
Database: MapMan bin assignment (PLAZA 5.0)
Identifier: 19.2.2.8.3.4.3
Parent bin: Protein homeostasis > ubiquitin-proteasome system > ubiquitin-fold protein conjugation > Cullin-based ubiquitylation complexes > CUL4-DDB1 E3 ubiquitin ligase complexes > substrate adaptor activities

Genes assigned to this bin (1):
- ASG2 (transducin family protein / WD-40 repeat family protein)
